Chorismate biosynthesis in Nitrospira defluvii

Class: Metabolic intermediate biosynthesis. Proteins placed by automatic annotation (unreviewed entries).

Sub-pathway: chorismate from D-erythrose 4-phosphate and phosphoenolpyruvate
Step 1 of 7: 3-deoxy-7-phosphoheptulonate synthase (EC 2.5.1.54). Genes: aroF (NIDE2969, D8PHC8)
  D-erythrose 4-phosphate + phosphoenolpyruvate + H2O = 7-phospho-2-dehydro-3-deoxy-D-arabino-heptonate + phosphate [RHEA:14717]
Step 2 of 7: 3-dehydroquinate synthase (EC 4.2.3.4). Genes: aroB (NIDE1353, D8PCZ4)
  7-phospho-2-dehydro-3-deoxy-D-arabino-heptonate = 3-dehydroquinate + phosphate [RHEA:21968]
Step 3 of 7: 3-dehydroquinate dehydratase (EC 4.2.1.10). Genes: aroQ (NIDE2466, D8PFY9)
  3-dehydroquinate = 3-dehydroshikimate + H2O [RHEA:21096]
Step 4 of 7: shikimate dehydrogenase (NADP(+)) (EC 1.1.1.25). Genes: aroE (NIDE0446, D8PAG4)
  shikimate + NADP(+) = 3-dehydroshikimate + NADPH + H(+) [RHEA:17737]
Step 5 of 7: shikimate kinase (EC 2.7.1.71). Genes: aroK (NIDE0447, D8PAG5)
  shikimate + ATP = 3-phosphoshikimate + ADP + H(+) [RHEA:13121]
Step 6 of 7: 3-phosphoshikimate 1-carboxyvinyltransferase (EC 2.5.1.19). Genes: aroA (NIDE0423, D8PAE1)
  3-phosphoshikimate + phosphoenolpyruvate = 5-O-(1-carboxyvinyl)-3-phosphoshikimate + phosphate [RHEA:21256]
Step 7 of 7: chorismate synthase (EC 4.2.3.5). Genes: aroC (NIDE1426, B3U4L5)
  5-O-(1-carboxyvinyl)-3-phosphoshikimate = chorismate + phosphate [RHEA:21020]
